A KEGG organism pathway
Organism: Thermovibrio ammonificans (Prokaryotes > Bacteria > Aquificota > Thermovibrio)
Genes are placed on KEGG's reference pathway by orthology. The organism may not use every step.

Genes
* Theam_0277: preprotein translocase, SecY subunit [K03076]
* Theam_1585: preprotein translocase, SecE subunit [K03073]
* Theam_0653: preprotein translocase, SecG subunit [K03075]
* Theam_0820: protein-export membrane protein SecD [K03072]
* Theam_0819: protein-export membrane protein SecF [K03074]
* Theam_0473: membrane protein insertase, YidC/Oxa1 family [K03217]
* Theam_1081: preprotein translocase, SecA subunit [K03070; EC 7.4.2.8]
* Theam_1297: signal recognition particle protein [K03106; EC 3.6.5.4]
* ffs (Theam_R0016): SRP RNA; RNA component of signal recognition particle [K01983]
* Theam_0884: signal recognition particle-docking protein FtsY [K03110]
* Theam_0561: Arsenite-transporting ATPase [K01551; EC 7.3.2.7, 7.3.-.-]
* Theam_0437: twin-arginine translocation protein, TatA/E family subunit [K03116]
* Theam_0438: Sec-independent protein translocase, TatC subunit [K03118]
* Theam_0127: signal peptidase I [K03100; EC 3.4.21.89]
* Theam_0723: lipoprotein signal peptidase [K03101; EC 3.4.23.36]

Name of this pathway: Protein export - Thermovibrio ammonificans
KEGG pathway tam03060
Class: Genetic Information Processing > Folding, sorting and degradation

The protein export is the active transport of proteins from the cytoplasm to the exterior of the cell, or to the periplasmic compartment in Gram-negative bacteria. The sec dependent pathway is the general protein export system that transports newly synthesized proteins into or across the cell membrane. The translocation channel is formed from a conserved trimeric membrane protein complex, called the Sec61/SecY complex. The twin-arginine translocation (Tat) pathway is another protein transport system that transports folded proteins in bacteria, archaea, and chloroplasts. Many Tat systems comprise three functionally different membrane proteins, TatA, TatB, and TatC, but TatA and TatE seem to have overlapping functions, with TatA having by far the more important role.
